# Drug metabolism - other enzymes - Trichechus manatus latirostris (Florida manatee)
KEGG pathway tmu00983
Organism: Trichechus manatus latirostris (Florida manatee) (Eukaryotes > Animals > Mammals > other Eutheria)
Derived from the reference map by orthology, which does not show that the pathway is active here.
Class: Metabolism > Xenobiotics biodegradation and metabolism

Reactions:
Capecitabine (JAN/USP/INN) => 5'-Deoxy-5-fluorocytidine. Capecitabine + H2O <=> 5'-Deoxy-5-fluorocytidine + 1-Pentanol + CO2 (R08220, EC 3.1.1.1). Catalysed by carboxylesterase 2: CES2 (101342563).
5'-Deoxy-5-fluorocytidine => Doxifluridine (JP19/INN). 5'-Deoxy-5-fluorocytidine + H2O <=> 5'-Deoxy-5-fluorouridine + Ammonia (R08221, EC 3.5.4.5). Catalysed by cytidine deaminase: CDA (101344787).
Doxifluridine (JP19/INN) => Fluorouracil (JP19/USP/INN). 5'-Deoxy-5-fluorouridine + Orthophosphate <=> 5-FU + 5-Deoxyribose-1-phosphate (R08222, EC 2.4.2.4). Catalysed by thymidine phosphorylase: TYMP (101349131).
Fluorouracil (JP19/USP/INN) => 5,6-Dihydro-5-fluorouracil. 5-FU + NADPH + H+ <=> 5,6-Dihydro-5-fluorouracil + NADP+ (R08226, EC 1.3.1.2). Catalysed by dihydropyrimidine dehydrogenase (NADP+): DPYD (101360586).
5,6-Dihydro-5-fluorouracil => alpha-Fluoro-beta-ureidopropionic acid. 5,6-Dihydro-5-fluorouracil + H2O <=> alpha-Fluoro-beta-ureidopropionic acid (R08227, EC 3.5.2.2). Catalysed by dihydropyrimidinase: DPYS (101346709).
alpha-Fluoro-beta-ureidopropionic acid => alpha-Fluoro-beta-alanine. alpha-Fluoro-beta-ureidopropionic acid + H2O <=> alpha-Fluoro-beta-alanine + CO2 + Ammonia (R08228, EC 3.5.1.6). Catalysed by beta-ureidopropionase: UPB1 (101346427).
Fluorouracil (JP19/USP/INN) <=> 5-Fluorouridine. 5-FU + alpha-D-Ribose 1-phosphate <=> 5-Fluorouridine + Orthophosphate (R08229, EC 2.4.2.3). Catalysed by uridine phosphorylase: UPP2 (101345195).
5-Fluorouridine monophosphate => 5-Fluorouridine diphosphate. ATP + 5-Fluorouridine monophosphate <=> ADP + 5-Fluorouridine diphosphate (R11891, EC 2.7.4.14). Catalysed by UMP-CMP kinase: CMPK1 (101344523).
5-Fluorouridine diphosphate => 5-Fluorodeoxyuridine diphosphate. 5-Fluorodeoxyuridine diphosphate + Thioredoxin disulfide + H2O <=> 5-Fluorouridine diphosphate + Thioredoxin (R11893, EC 1.17.4.1). Catalysed by ribonucleoside-diphosphate reductase subunit M1: RRM1 (101347185); ribonucleoside-diphosphate reductase subunit M2: RRM2 (101349095), RRM2B (101350939).
5-Fluorodeoxyuridine diphosphate => 5-Fluorodeoxyuridine triphosphate. ATP + 5-Fluorodeoxyuridine diphosphate <=> ADP + 5-Fluorodeoxyuridine triphosphate (R11895, EC 2.7.4.6). Catalysed by nucleoside-diphosphate kinase: NME6 (101346953), 101348353, NME3 (101354164), NME7 (101358423), NME4 (101361334), 105755966.
5-Fluorodeoxyuridine triphosphate => 5-Fluorodeoxyuridine monophosphate. 5-Fluorodeoxyuridine triphosphate + H2O <=> 5-Fluorodeoxyuridine monophosphate + Diphosphate (R11896, EC 3.6.1.23). Catalysed by dUTP diphosphatase: DUT (101355382).
5-Fluorodeoxyuridine monophosphate => 5-Fluorodeoxyuridine diphosphate. ATP + 5-Fluorodeoxyuridine monophosphate <=> ADP + 5-Fluorodeoxyuridine diphosphate (R11892, EC 2.7.4.14). Catalysed by UMP-CMP kinase: CMPK1.
5-Fluorouridine diphosphate => 5-Fluorouridine triphosphate. ATP + 5-Fluorouridine diphosphate <=> ADP + 5-Fluorouridine triphosphate (R11894, EC 2.7.4.6). Catalysed by nucleoside-diphosphate kinase: NME6, 101348353, NME3, NME7, NME4, 105755966.
Fluorouracil (JP19/USP/INN) <=> Floxuridine (USP/INN). 5-FU + 2-Deoxy-D-ribose 1-phosphate <=> 5-Fluorodeoxyuridine + Orthophosphate (R08230, EC 2.4.2.4). Catalysed by thymidine phosphorylase: TYMP.
Floxuridine (USP/INN) => 5-Fluorodeoxyuridine monophosphate. 5-Fluorodeoxyuridine + ATP <=> 5-Fluorodeoxyuridine monophosphate + ADP (R08233, EC 2.7.1.21). Catalysed by thymidine kinase: TK1 (101348932).
Fluorouracil (JP19/USP/INN) => 5-Fluorouridine monophosphate. 5-FU + 5-Phospho-alpha-D-ribose 1-diphosphate <=> 5-Fluorouridine monophosphate + Diphosphate (R08231, EC 2.4.2.10). Catalysed by uridine monophosphate synthetase: UMPS (101361423).
Mercaptopurine (INN) => 6-Thiourate. 6-Mercaptopurine + 2 H2O + 2 Oxygen <=> 6-Thiourate + 2 Hydrogen peroxide (R08235, EC 1.17.3.2). Catalysed by xanthine dehydrogenase/oxidase: XDH (101349074).
Mercaptopurine (INN) => 6-Methylmercaptopurine. 6-Mercaptopurine + S-Adenosyl-L-methionine <=> 6-Methylmercaptopurine + S-Adenosyl-L-homocysteine (R08236, EC 2.1.1.67). Catalysed by thiopurine S-methyltransferase: TPMT (101354199).
6-Methylmercaptopurine => 6-Methylthiopurine 5'-monophosphate ribonucleotide. 6-Methylmercaptopurine + 5-Phospho-alpha-D-ribose 1-diphosphate <=> 6-Methylthiopurine 5'-monophosphate ribonucleotide + Diphosphate (R08238, EC 2.4.2.8). Catalysed by hypoxanthine phosphoribosyltransferase: HPRT1 (101359374).
Mercaptopurine (INN) => 6-Thioinosine-5'-monophosphate. 6-Mercaptopurine + 5-Phospho-alpha-D-ribose 1-diphosphate <=> 6-Thioinosine-5'-monophosphate + Diphosphate (R08237, EC 2.4.2.8). Catalysed by hypoxanthine phosphoribosyltransferase: HPRT1.
6-Thioinosine-5'-monophosphate => 6-Methylthiopurine 5'-monophosphate ribonucleotide. 6-Thioinosine-5'-monophosphate + S-Adenosyl-L-methionine <=> 6-Methylthiopurine 5'-monophosphate ribonucleotide + S-Adenosyl-L-homocysteine (R08239, EC 2.1.1.67). Catalysed by thiopurine S-methyltransferase: TPMT.
6-Thioinosine-5'-monophosphate => 6-Thioxanthine 5'-monophosphate. 6-Thioinosine-5'-monophosphate + NAD+ + H2O <=> 6-Thioxanthine 5'-monophosphate + NADH + H+ (R08240, EC 1.1.1.205). Catalysed by IMP dehydrogenase: IMPDH1 (101341763), IMPDH2 (101353348).
6-Thioxanthine 5'-monophosphate => 6-Thioguanosine monophosphate. 6-Thioxanthine 5'-monophosphate + ATP + L-Glutamine + H2O <=> 6-Thioguanosine monophosphate + AMP + Diphosphate + L-Glutamate (R08244, EC 6.3.5.2). Catalysed by GMP synthase (glutamine-hydrolysing): GMPS (101358318).
6-Thioguanosine monophosphate => 6-Methylthioguanosine monophosphate. 6-Thioguanosine monophosphate + S-Adenosyl-L-methionine <=> 6-Methylthioguanosine monophosphate + S-Adenosyl-L-homocysteine (R08246, EC 2.1.1.67). Catalysed by thiopurine S-methyltransferase: TPMT.
6-Mercaptopurine ribonucleoside triphosphate => 6-Thioinosine-5'-monophosphate. 6-Mercaptopurine ribonucleoside triphosphate + H2O <=> 6-Thioinosine-5'-monophosphate + Diphosphate (R08243, EC 3.6.1.66). Catalysed by XTP/dITP diphosphohydrolase: ITPA (101345228).
Tioguanine (INN) => 6-Thioguanosine monophosphate. Thioguanine + 5-Phospho-alpha-D-ribose 1-diphosphate <=> 6-Thioguanosine monophosphate + Diphosphate (R08245, EC 2.4.2.8). Catalysed by hypoxanthine phosphoribosyltransferase: HPRT1.
Acetylhydrazine => Hepatotoxins. Acetylhydrazine + NADPH + H+ + Oxygen <=> Hepatotoxins + NADP+ + H2O (R11904, EC 1.14.14.-). Catalysed by cytochrome P450 family 2 subfamily E1: 101343596, 101344375.
Hepatotoxins => R-S-Glutathione. Hepatotoxins + Glutathione <=> R-S-Glutathione (R11905, EC 2.5.1.18). Catalysed by glutathione S-transferase: 101340258, 101340508, 101340607, 101340888, 101344077, 101344502, MGST2 (101344569), 101344746, 101345400, 101348971, 101349230, 101349477, 101349733, 101354972, MGST3 (101357584), 101358030, 101360022, GSTM3 (101360033), 101360282, GSTO1 (101361989); glutathione S-transferase P: GSTP1 (101356570).
Irinotecan (INN) => SN-38. Irinotecan + H2O <=> SN-38 + 1,4'-Bipiperidine-1'-carboxylic acid (R08255, EC 3.1.1.1). Catalysed by carboxylesterase 2: CES2.
SN-38 => SN38 glucuronide. SN-38 + UDP-glucuronate <=> SN38 glucuronide + UDP (R08259, EC 2.4.1.17). Catalysed by glucuronosyltransferase: 101342518, 101343453, 101352043, 101353536, 101354805, 101355062, 101355317, 111819144.
SN38 glucuronide => SN-38. SN38 glucuronide + H2O <=> SN-38 + D-Glucuronate (R08260, EC 3.2.1.31). Catalysed by beta-glucuronidase: GUSB (101346667).
NPC => SN-38. NPC + H2O <=> SN-38 + 4-Amino-1-piperidinecarboxylic acid (R08258, EC 3.1.1.1). Catalysed by carboxylesterase 2: CES2.
Isoniazid (JP19/USP/INN) => Isonicotinoyl radical. Isoniazid + Hydrogen peroxide <=> Isonicotinoyl radical + Diimine + 2 H2O (R11906, EC 1.11.2.2). Catalysed by myeloperoxidase: MPO (101340378).
